Photosynthesis - Jeotgalibacillus sp. 10bf12
KEGG pathway jeb00195
Organism: Jeotgalibacillus sp. 10bf12
The steps and any description are KEGG's general ones. This genome's genes are matched to them by orthology.
Only part of this genome's gene assignments is listed here.
Class: Metabolism > Energy metabolism

## Genes
  atpA (DH10bf12_00630): F-type H+/Na+-transporting ATPase subunit alpha [K02111; EC 7.1.2.2, 7.2.2.1]

## Modules complete in this genome
  F-type ATPase, prokaryotes and chloroplasts (M00157)
